Organism: Peptococcus niger. Proteins placed by automatic annotation (unreviewed entries).

Other members. Genes: SAMN04489866_101338 (A0A1G6SHV4), SAMN04489866_10595 (A0A1G6WN46)

Pathway: tricarboxylic acid cycle (carbohydrate metabolism) in Peptococcus niger.
